Organism: Musa acuminata
Source: BananaCyc enzyme list, placed on PMN pathways by enzyme name (computationally predicted pathway/genome database)

Steps:
1. 4-coumarate + coenzyme A + ATP => (E)-4-coumaroyl-CoA + AMP + diphosphate (EC 6.2.1.12)
   enzyme: 4-coumarate--CoA ligase, encoded by MA05_G21260, MA11_G20880, MA11_G21760, MA01_G18930, MA03_G13320, MA07_G04230, MA07_G05170, MA04_G05890, MA02_G19720, MA04_G12600, MA09_G23330
2. 3 H+ + (E)-4-coumaroyl-CoA + 3 malonyl-CoA => naringenin chalcone + 3 CO2 + 4 coenzyme A (EC 2.3.1.74)
   enzyme: naringenin-chalcone synthase, encoded by MA10_G12390, MA10_G12450, MA11_G24610, MA11_G24620, MA06_G09770, MA06_G09780, MA06_G12370, MA06_G17870, MA03_G23650
3. naringenin chalcone => (2S)-naringenin (EC 5.5.1.6)
   enzyme: Chalcone isomerase, encoded by MA11_G21950, MA08_G03230, MA04_G17380, MA08_G19390, MA08_G19920, MA03_G07880
4. (2S)-naringenin + 2-oxoglutarate + dioxygen => (+)-dihydrokaempferol + succinate + CO2 (EC 1.14.11.9)
   no enzyme is linked to this step in the database
5. 4 H+ + (E)-4-coumaroyl-CoA + 3 malonyl-CoA + NADPH => isoliquiritigenin + 4 coenzyme A + 3 CO2 + NADP+ + H2O (EC 2.3.1.170)
   no enzyme is linked to this step in the database
   follows step 1

Genes (26): MA05_G21260, MA11_G20880, MA11_G21760, MA01_G18930, MA03_G13320, MA07_G04230, MA07_G05170, MA04_G05890, MA02_G19720, MA04_G12600, MA09_G23330, MA10_G12390, MA10_G12450, MA11_G24610, MA11_G24620, MA06_G09770, MA06_G09780, MA06_G12370, MA06_G17870, MA03_G23650, MA11_G21950, MA08_G03230, MA04_G17380, MA08_G19390, MA08_G19920, MA03_G07880

This is the pathway flavonoid biosynthesis

Identifier: PWY1F-FLAVSYN
Synonyms: flavonoid biosynthesis
Pathway class: Flavonoid Biosynthesis
Linked pathways: 4-coumarate -> phenylpropanoid biosynthesis, initial reactions; (+)-dihydrokaempferol -> flavonol biosynthesis -> leucopelargonidin and leucocyanidin biosynthesis
Evidence in the reference record: experimental
References: PMID 10536025

Summary (from the reference record of this pathway):
Flavonoids are secondary metabolites formed from phenylpropanoid and fatty acid derivatives and have important functions, acting as UV-B protectors [PMID 11724379], attractors of pollinators and seed dispersers, insect feeding attractors, anti-feedants, signal molecules in legume-rhizobium bacteria interactions [PMID 3738520], and fungicides. Flavonoids have also received a lot of attention due to their effect of human health. In some plant species, flavonoids are required for fertility, but this is not the case in Arabidopsis [PMID 8672888]. Biosynthesis is thought to occur in the cytoplasm through enzymes that are associated with the endoplasmatic reticulum membranes [PMID 3321063] where the enzymes form a large, macromolecular complex [PMID 10536025]. The structure of the major flavonoids in Arabidopsis have recently been described [PMID 10514319]. Under greenhouse conditions, only kaempferol glycosides accumulate in Arabidopsis. With higher UV exposure, quercetin metabolites can be detected as well [PMID 10514319]. Most flavonoids accumulate in the vacuole, the cuticular wax and in the cell wall [PMID 10975502]. Flavonoids constitute a relatively diverse family of aromatic molecules that are derived from Phenylalanine and malonyl-coenzyme A (CoA; via the fatty acidic pathway). [PMID 11402179] There are six major subgroups found in most higher plants: the chalcones, flavones, flavonols, flavandiols, anthocyanins, and condensed tannins (proanthocyanidins); a seventh group, the aurones, are not ubiquitos. Isoflavonoids are found mostly in legumes but also in a small number of non-legume plants and another specialized form of flavonoids, the phlobaphenes (monomers: 3-deoxyanthocyanins), have been detected in only a few species so far. Stilbenes, closely related to flavonoids, are synthesized by yet another group of unrelated species.
